A KEGG organism pathway
Organism: Parvimonas parva (Prokaryotes > Bacteria > other Bacillota > Parvimonas)
Derived from the reference map by orthology, which does not show that the pathway is active here.
Only part of this genome's gene assignments is listed here.

[Genes]
* GAI15033_12420: V-type ATP synthase subunit K [K02124]

Name of this pathway: Oxidative phosphorylation - Parvimonas parva
KEGG pathway ppag00190
Class: Metabolism > Energy metabolism

[Modules complete in this genome]
* V/A-type ATPase, prokaryotes (M00159)
